Secondary metabolism > terpenoids > methylerythritol phosphate (MEP) pathway
Helianthus annuus, MapMan bin assignment (PLAZA 5.0)

Identifier: 9.1.2
Parent bin: Secondary metabolism > terpenoids
Child terms with annotated genes: Secondary metabolism > terpenoids > methylerythritol phosphate (MEP) pathway > 1-deoxy-d-xylulose 5-phosphate import (3); Secondary metabolism > terpenoids > methylerythritol phosphate (MEP) pathway > 1-deoxy-D-xylulose 5-phosphate synthase (DXS) (5); Secondary metabolism > terpenoids > methylerythritol phosphate (MEP) pathway > 1-deoxy-D-xylulose 5-phosphate reductase (DXR) (4); Secondary metabolism > terpenoids > methylerythritol phosphate (MEP) pathway > 4-diphosphocytidyl-2-C-methyl-D-erythritol synthase (3); Secondary metabolism > terpenoids > methylerythritol phosphate (MEP) pathway > 4-diphosphocytidyl-2-C-methyl-D-erythritol kinase (1); Secondary metabolism > terpenoids > methylerythritol phosphate (MEP) pathway > 2-C-methyl-D-erythritol 2,4-cyclodiphosphate synthase (1); Secondary metabolism > terpenoids > methylerythritol phosphate (MEP) pathway > 4-hydroxy-3-methylbut-2-enyl diphosphate synthase (4); Secondary metabolism > terpenoids > methylerythritol phosphate (MEP) pathway > 4-hydroxy-3-methylbut-2-enyl diphosphate reductase (5)

Secondary metabolism > terpenoids > methylerythritol phosphate (MEP) pathway > 1-deoxy-d-xylulose 5-phosphate import (3):
HanXRQChr02g0046991 HanXRQChr03g0082991 HanXRQChr13g0411641

Secondary metabolism > terpenoids > methylerythritol phosphate (MEP) pathway > 1-deoxy-D-xylulose 5-phosphate synthase (DXS) (5):
- HanXRQChr12g0368961
- HanXRQChr10g0303851
- HanXRQChr16g0516331
- HanXRQChr16g0516321
- HanXRQChr03g0080121

Secondary metabolism > terpenoids > methylerythritol phosphate (MEP) pathway > 1-deoxy-D-xylulose 5-phosphate reductase (DXR) (4):
HanXRQChr05g0153451 HanXRQChr05g0156211 HanXRQChr09g0272201 HanXRQChr16g0517311

Secondary metabolism > terpenoids > methylerythritol phosphate (MEP) pathway > 4-diphosphocytidyl-2-C-methyl-D-erythritol synthase (3):
- HanXRQChr03g0069601
- HanXRQChr05g0153021
- HanXRQChr09g0249911

Secondary metabolism > terpenoids > methylerythritol phosphate (MEP) pathway > 4-diphosphocytidyl-2-C-methyl-D-erythritol kinase (1):
- HanXRQChr14g0433421

Secondary metabolism > terpenoids > methylerythritol phosphate (MEP) pathway > 2-C-methyl-D-erythritol 2,4-cyclodiphosphate synthase (1):
HanXRQChr03g0085971

Secondary metabolism > terpenoids > methylerythritol phosphate (MEP) pathway > 4-hydroxy-3-methylbut-2-enyl diphosphate synthase (4):
HanXRQChr14g0452871, HanXRQChr13g0402271, HanXRQChr02g0034121, HanXRQChr07g0197541

Secondary metabolism > terpenoids > methylerythritol phosphate (MEP) pathway > 4-hydroxy-3-methylbut-2-enyl diphosphate reductase (5):
- HanXRQChr08g0216551
- HanXRQChr09g0250651
- HanXRQChr14g0460791
- HanXRQChr16g0505021
- HanXRQChr16g0505031
